A KEGG organism pathway
Organism: Chlorobaculum limnaeum (Prokaryotes > Bacteria > Chlorobiota > Chlorobaculum)
Genes are placed on KEGG's reference pathway by orthology. The organism may not use every step.

Genes:
BIU88_00320: phosphopyruvate hydratase [K01689; EC 4.2.1.11]
BIU88_02430: polyribonucleotide nucleotidyltransferase [K00962; EC 2.7.7.8]
BIU88_05930: DEAD/DEAH box helicase [K11927; EC 5.6.2.7]
BIU88_08310: ribonuclease R [K12573; EC 3.1.13.1]
BIU88_08030: ATP-dependent RNA helicase [K05592; EC 5.6.2.7]
BIU88_07680: ATP-dependent DNA helicase RecQ [K03654; EC 5.6.2.4]
BIU88_01180: transcription termination factor Rho [K03628]
BIU88_07445: ribonuclease Y [K18682; EC 3.1.-.-]
BIU88_02675: 6-phosphofructokinase [K00850; EC 2.7.1.11]
BIU88_07830: molecular chaperone DnaK [K04043]
BIU88_08415: chaperonin GroL [K04077; EC 5.6.1.7]
BIU88_06610: RNA degradosome polyphosphate kinase [K00937; EC 2.7.4.1]
BIU88_05865: RNA degradosome polyphosphate kinase [K00937; EC 2.7.4.1]
BIU88_06145: tRNA nucleotidyltransferase [K00970; EC 2.7.7.19]

Name of this pathway: RNA degradation - Chlorobaculum limnaeum
KEGG pathway clz03018
Class: Genetic Information Processing > Folding, sorting and degradation

The correct processing, quality control and turnover of cellular RNA molecules are critical to many aspects in the expression of genetic information. In eukaryotes, two major pathways of mRNA decay exist and both pathways are initiated by poly(A) shortening of the mRNA. In the 5' to 3' pathway, this is followed by decapping which then permits the 5' to 3' exonucleolytic degradation of transcripts. In the 3' to 5' pathway, the exosome, a large multisubunit complex, plays a key role. The exosome exists in archaeal cells, too. In bacteria, endoribonuclease E, a key enzyme involved in RNA decay and processing, organizes a protein complex called degradosome. RNase E or R interacts with the phosphate-dependent exoribonuclease polynucleotide phosphorylase, DEAD-box helicases, and additional factors in the RNA-degrading complex.
